One subsystem of EMBL GEMs Noviherbaspirillum denitrificans TSA40, a genome-scale metabolic model of Noviherbaspirillum denitrificans TSA40: 39 reactions and 58 genes.
The model file names no subsystems; reactions are grouped by the subsystem or pathway that their identifiers have in BiGG, VMH, KEGG or MetaCyc, so a group may be only a fragment of its pathway.

- ATP [cytosol] + H2O [cytosol] + Calcium [extracellular space] → ADP [cytosol] + Calcium [cytosol] + H+ [cytosol] + Phosphate [cytosol]. Calcium transport via ABC system (EC 3.6.3.8), encoded by WP_088707189.1.
- 2 H+ [cytosol] + 0.5 O2 [cytosol] + Ubiquinol-8 [cytosol] → H2O [cytosol] + Ubiquinone-8 [cytosol] + 2 H+ [periplasm]. Cytochrome oxidase bd (ubiquinol-8: 2 protons) (periplasm), encoded by WP_088708810.1 and WP_088708811.1.
- 2.5 H+ [cytosol] + 0.5 O2 [cytosol] + Ubiquinol-8 [cytosol] → H2O [cytosol] + Ubiquinone-8 [cytosol] + 2.5 H+ [extracellular space]. Cytochrome oxidase bo3 (ubiquinol-8: 2.5 protons), encoded by WP_088706438.1 and WP_088706439.1 and WP_088706440.1 and WP_088706441.1.
- 4 H+ [cytosol] + 0.5 O2 [cytosol] + Ubiquinol-8 [cytosol] → H2O [cytosol] + Ubiquinone-8 [cytosol] + 4 H+ [periplasm]. Cytochrome oxidase bo3 (ubiquinol-8: 4 protons) (periplasm), encoded by WP_088706438.1 and WP_088706439.1 and WP_088706440.1 and WP_088706441.1.
- Formate [cytosol] + 3 H+ [cytosol] + Ubiquinone-8 [cytosol] → CO2 [cytosol] + Ubiquinol-8 [cytosol] + 2 H+ [extracellular space]. Formate dehydrogenase (quinone-8: 2 protons) (EC 1.2.2.1), encoded by WP_088707212.1 and WP_088707213.1 and WP_088708195.1.
- 2 H+ [cytosol] + Ubiquinone-8 [cytosol] + Formate [periplasm] → Ubiquinol-8 [cytosol] + CO2 [periplasm] + H+ [periplasm]. Formate dehydrogenase (quinone-8) (periplasm), encoded by (WP_088707213.1 and WP_088708195.1) or (WP_088707212.1 and WP_088707213.1 and WP_088708195.1).
- 2 H+ [cytosol] + Ubiquinone-8 [cytosol] + Formate [periplasm] → CO2 [cytosol] + Ubiquinol-8 [cytosol] + H+ [periplasm]. Formate dehydrogenase (quinone-8) (periplasm) (EC 1.2.2.1), encoded by WP_088707212.1 and WP_088707213.1 and WP_088708195.1.
- Glycerol 3-phosphate + Ubiquinone-8 → Dihydroxyacetone phosphate + Ubiquinol-8 in the cytosol. Glycerol-3-phosphate dehydrogenase (ubiquinone-8), encoded by WP_088706780.1.
- Ubiquinone-8 [cytosol] + D-Glucose [periplasm] + H2O [periplasm] → Ubiquinol-8 [cytosol] + D-Gluconate [periplasm] + H+ [periplasm]. Glucose dehydrogenase (ubiquinone-8 as acceptor) (periplasm), encoded by WP_088707923.1.
- 2 H+ [cytosol] + H2 [cytosol] + Ubiquinone-8 [cytosol] → Ubiquinol-8 [cytosol] + 2 H+ [extracellular space]. Hydrogenase (ubiquinone-8: 2 protons), encoded by WP_088710111.1 and WP_088710114.1.
- 2 H+ [cytosol] + H2 [cytosol] + Ubiquinone-8 [cytosol] → Ubiquinol-8 [cytosol] + 2 H+ [periplasm]. Hydrogenase (ubiquinone-8: 2 protons) (periplasm), encoded by (WP_088710111.1 and WP_088710114.1) or (WP_088710111.1 and WP_088710112.1 and WP_088710113.1 and WP_088710114.1).
- 2-Demethylmenaquinone 8 [cytosol] + 2 H+ [cytosol] + H2 [cytosol] → 2-Demethylmenaquinol 8 [cytosol] + 2 H+ [extracellular space]. Hydrogenase (Demethylmenaquinone-8: 2 protons) (EC 1.18.99.1), encoded by WP_088710111.1 and WP_088710114.1.
- 2-Demethylmenaquinone 8 [cytosol] + 2 H+ [cytosol] + H2 [cytosol] → 2-Demethylmenaquinol 8 [cytosol] + 2 H+ [periplasm]. Hydrogenase (Demethylmenaquinone-8: 2 protons) (periplasm) (EC 1.18.99.1), encoded by (WP_088710111.1 and WP_088710114.1) or (WP_088710111.1 and WP_088710112.1 and WP_088710113.1 and WP_088710114.1).
- L-Lactate + Ubiquinone-8 → Pyruvate + Ubiquinol-8 in the cytosol. L-Lactate dehydrogenase (ubiquinone) (EC 1.1.2.3), encoded by WP_088706129.1 or WP_088708900.1 or (WP_088706079.1 and WP_088706080.1 and WP_088706560.1).
- H+ + NADH + Ubiquinone-8 → NAD+ + Ubiquinol-8 in the cytosol. NADH dehydrogenase (ubiquinone-8 ), encoded by WP_088708318.1.
- 2-Demethylmenaquinone 8 + H+ + NADH → 2-Demethylmenaquinol 8 + NAD+ in the cytosol. NADH dehydrogenase (demethylmenaquinone-8 & 0 protons), encoded by WP_088708318.1.
- H+ + NADPH + Ubiquinone-8 → NADP+ + Ubiquinol-8 in the cytosol. NADPH Quinone Reductase (Ubiquinone-8), encoded by WP_088709251.1 or WP_088710576.1.
- NAD+ + NADPH → NADH + NADP+ in the cytosol. NAD transhydrogenase (EC 1.6.1.3), encoded by WP_088709765.1 and WP_088709866.1.
- 2 H+ [cytosol] + Nitrate [cytosol] + Ubiquinol-8 [cytosol] → H2O [cytosol] + Nitrite [cytosol] + Ubiquinone-8 [cytosol] + 2 H+ [extracellular space]. Nitrate reductase (Ubiquinol-8), encoded by WP_088706848.1 and WP_088706849.1 and WP_088706850.1 and WP_088709643.1.
- 5 H+ + 3 NADH + Nitrite → 2 H2O + 3 NAD+ + Ammonium in the cytosol. Nitrite Reductase (NADH) (EC 1.7.1.4), encoded by WP_088710050.1 and WP_088710051.1.
- 2 H+ [cytosol] + Nitrate [cytosol] + Ubiquinol-8 [cytosol] → H2O [cytosol] + Nitrite [cytosol] + Ubiquinone-8 [cytosol] + 2 H+ [periplasm]. Nitrate reductase (Ubiquinol-8) (periplasm), encoded by WP_088706848.1 and WP_088706849.1 and WP_088706850.1 and WP_088709643.1.
- H+ + NADPH + Ubiquinone → NADP+ + Ubiquinol in the cytosol. QRr, encoded by WP_088710371.1.
- NADH [cytosol] + NADP+ [cytosol] + 2 H+ [extracellular space] → 2 H+ [cytosol] + NAD+ [cytosol] + NADPH [cytosol]. NAD(P) transhydrogenase (EC 1.6.1.1), encoded by WP_088709765.1 and WP_088709866.1.
- NADH [cytosol] + NADP+ [cytosol] + 2 H+ [periplasm] → 2 H+ [cytosol] + NAD+ [cytosol] + NADPH [cytosol]. NAD(P) transhydrogenase (periplasm) (EC 1.6.1.1), encoded by WP_088709765.1 and WP_088709866.1.
- H+ + NADPH + Oxidized thioredoxin → NADP+ + Reduced thioredoxin in the cytosol. Thioredoxin reductase (NADPH) (EC 1.8.1.9), encoded by WP_088706546.1 or WP_088706569.1 or WP_088708253.1 or WP_088708341.1 or WP_088709190.1 or WP_088709931.1 or WP_088710430.1 or WP_088710433.1 or (WP_088706569.1 and WP_088709190.1) or (WP_088707221.1 and WP_088709190.1) or (WP_088708341.1 and WP_088710430.1).
- 2 H+ [cytosol] + 2 Ferricytochrome c [cytosol] + Ubiquinol [cytosol] → 2 H+ [extracellular space] + 2 Ferrocytochrome c C42H53FeN8O6S2 [cytosol] + Ubiquinone [cytosol]. CYO1a, no gene assigned.
- 0.5 O2 + 2 Ferrocytochrome c C42H53FeN8O6S2 → H2O + 2 Ferricytochrome c in the cytosol. CYO1b, encoded by WP_088708354.1 and WP_088708356.1 and WP_088708357.1 and WP_088708358.1.
- 2 H+ [cytosol] + Ubiquinol-8 [cytosol] + 2 Ferricytochrome c [cytosol] → Ubiquinone-8 [cytosol] + 2 H+ [periplasm] + 2 Ferrocytochrome c C42H53FeN8O6S2 [cytosol]. CYO1 KT, encoded by WP_088706145.1 and WP_088706146.1 and WP_088706147.1.
- Formate [cytosol] + 3 H+ [cytosol] + Menaquinone 8 [cytosol] → CO2 [cytosol] + Menaquinol 8 [cytosol] + 2 H+ [extracellular space]. Formate Dehydrogenase (menaquinone-8: 2 protons) (EC 1.2.2.1), encoded by WP_088707212.1 and WP_088707213.1 and WP_088708195.1.
- 2 H+ [cytosol] + Menaquinol 8 [cytosol] + Nitrate [cytosol] → H2O [cytosol] + Menaquinone 8 [cytosol] + Nitrite [cytosol] + 2 H+ [extracellular space]. Nitrate reductase (Menaquinol-8), encoded by WP_088706848.1 and WP_088706849.1 and WP_088706850.1 and WP_088709643.1.
- 2 H+ [cytosol] + Menaquinone 8 [cytosol] + Formate [periplasm] → Menaquinol 8 [cytosol] + CO2 [periplasm] + H+ [periplasm]. Formate Dehydrogenase (menaquinone-8) (periplasm), encoded by WP_088707212.1 and WP_088707213.1 and WP_088708195.1.
- 2 H+ [cytosol] + Menaquinol 8 [cytosol] + Nitrate [cytosol] → H2O [cytosol] + Menaquinone 8 [cytosol] + Nitrite [cytosol] + 2 H+ [periplasm]. Nitrate reductase (Menaquinol-8) (periplasm), encoded by WP_088706848.1 and WP_088706849.1 and WP_088706850.1 and WP_088709643.1.
- 2 H+ [cytosol] + Menaquinone 8 [cytosol] + Formate [periplasm] → CO2 [cytosol] + Menaquinol 8 [cytosol] + H+ [periplasm]. Formate Dehydrogenase (menaquinone-8) (periplasm) (EC 1.2.2.1), encoded by WP_088707212.1 and WP_088707213.1 and WP_088708195.1.
- 2 H+ [cytosol] + H2 [cytosol] + Menaquinone 8 [cytosol] → Menaquinol 8 [cytosol] + 2 H+ [periplasm]. Hydrogenase (menaquinone8: 2 protons) (periplasm), encoded by (WP_088710111.1 and WP_088710114.1) or (WP_088710111.1 and WP_088710112.1 and WP_088710113.1 and WP_088710114.1).
- L-Lactate + Menaquinone 8 → Menaquinol 8 + Pyruvate in the cytosol. L-Lactate dehydrogenase (menaquinone) (EC 1.1.2.3), encoded by WP_088706129.1 or WP_088708900.1 or (WP_088706079.1 and WP_088706080.1 and WP_088706560.1).
- H+ + Menaquinone 8 + NADH → Menaquinol 8 + NAD+ in the cytosol. NADH dehydrogenase (menaquinone-8 & 0 protons), encoded by WP_088708318.1 or WP_088708670.1.
- H+ + Menaquinone 8 + NADPH → Menaquinol 8 + NADP+ in the cytosol. NADPH Quinone Reductase (Menaquinone-8), encoded by WP_088708670.1.
- Fumarate + Ubiquinol-8 → Ubiquinone-8 + Succinate in the cytosol. Fumarate reductase, encoded by WP_088707799.1 and WP_088707800.1 and WP_088707801.1 and WP_088707802.1.
- Ubiquinone-8 + Succinate → Fumarate + Ubiquinol-8 in the cytosol. Succinate dehydrogenase (irreversible), encoded by WP_088710642.1 and WP_088710716.1 and WP_088710717.1 and WP_088710719.1.

Subsystem: Oxidative Phosphorylation